Glycine biosynthesis in Sutterella wadsworthensis HGA0223

Class: Amino-acid biosynthesis. Proteins placed by automatic annotation (unreviewed entries).

Sub-pathway: glycine from L-serine
Step 1 of 1: glycine hydroxymethyltransferase (EC 2.1.2.1). Genes: glyA (HMPREF1476_00032, S3C7C0)
  (6R)-5,10-methylene-5,6,7,8-tetrahydrofolate + glycine + H2O = (6S)-5,6,7,8-tetrahydrofolate + L-serine [RHEA:15481]
